One subsystem of 61622 (GEMsforTrophicLevels), a genome-scale metabolic model of Rhinopithecus roxellana: 45 reactions and 42 genes.

1. HMR_7200, EC 2.4.2.26
   [protein]-L-serine + UDP-xylose -> H+ + UDP + Xyl-L-Ser-[protein]  (endoplasmic reticulum)
   Genes: XYLT1 or XYLT2

2. HMR_7202, EC 2.4.1.133
   UDP-galactose + Xyl-L-Ser-[protein] -> Gal-Xyl-L-Ser-[protein] + H+ + UDP  (Golgi apparatus)
   Genes: B4GALT7

3. HMR_7203, EC 2.4.1.134
   Gal-Xyl-L-Ser-[protein] + UDP-galactose -> Gal2-Xyl-L-Ser-[protein] + H+ + UDP  (Golgi apparatus)
   Genes: B3GALT6

4. HMR_7205, EC 2.4.1.135
   Gal2-Xyl-L-Ser-[protein] + UDP-glucuronate -> 3-beta-D-glucuronosyl-3-beta-D-galactosyl-4-beta-D-galactosyl-O-beta-D-xylosylprotein + H+ + UDP  (Golgi apparatus)
   Genes: B3GAT1 or B3GAT2 or B3GAT3

5. HMR_7206, EC 2.4.1.174
   3-beta-D-glucuronosyl-3-beta-D-galactosyl-4-beta-D-galactosyl-O-beta-D-xylosylprotein + UDP-N-acetyl-D-galactosamine -> chondroitin sulfate precursor (GalNAc-GlcA-(Gal)2-Xyl-L-Ser (protein)) + H+ + UDP  (Golgi apparatus)
   Genes: CSGALNACT1 or CSGALNACT2

6. HMR_7491, EC 2.8.2.5, 2.8.2.35
   chondroitin sulfate precursor (GalNAc-GlcA-(Gal)2-Xyl-L-Ser (protein)) + 2 PAPS -> chondroitin sulfate A (GalNAc4S-GlcA), B (IdoA2S-GalNAc4S), and E (GalNAc4,6diS-GlcA), precursor 1 + 2 H+ + 2 PAP  (Golgi apparatus)
   Genes: CHST12 or CHST13 or CHST11

7. HMR_7492, EC 2.8.2.17
   chondroitin sulfate A (GalNAc4S-GlcA), B (IdoA2S-GalNAc4S), and E (GalNAc4,6diS-GlcA), precursor 1 + 2 PAPS -> chondroitin sulfate E (GalNAc4,6diS-GlcA), precursor 2 + 2 H+ + 2 PAP  (Golgi apparatus)
   Genes: CHST7

8. HMR_7493, EC 2.4.1.175, 2.4.1.226
   chondroitin sulfate E (GalNAc4,6diS-GlcA), precursor 2 + UDP-glucuronate -> chondroitin sulfate E (GalNAc4,6diS-GlcA), precursor 3 + H+ + UDP  (Golgi apparatus)
   Genes: CHPF2 or CHPF or CHSY1 or CHSY3

9. HMR_7494, EC 2.4.1.226
   chondroitin sulfate E (GalNAc4,6diS-GlcA), precursor 3 + UDP-N-acetylglucosamine -> chondroitin sulfate E (GalNAc4,6diS-GlcA), precursor 4 + H+ + UDP  (Golgi apparatus)
   Genes: CSGALNACT1 or CSGALNACT2 or CHPF or CHSY1 or CHSY3

10. HMR_7551
   chondroitin sulfate E (GalNAc4,6diS-GlcA), precursor 4 + PAPS -> chondroitin sulfate E (GalNAc4,6diS-GlcA), precursor 5a + H+ + PAP  (Golgi apparatus)
   Genes: CHST12 or CHST13 or CHST11

11. HMR_7553, EC 2.8.2.17
   chondroitin sulfate E (GalNAc4,6diS-GlcA), precursor 5a + PAPS -> chondroitin sulfate E (GalNAc4,6diS-GlcA) proteoglycan + H+ + PAP  (Golgi apparatus)
   Genes: CHST7

12. HMR_7552, EC 2.8.2.17, 2.8.2.33
   chondroitin sulfate E (GalNAc4,6diS-GlcA), precursor 4 + PAPS -> chondroitin sulfate E (GalNAc4,6diS-GlcA), precursor 5b + H+ + PAP  (Golgi apparatus)
   Genes: CHST7 or CHST3 or CHST15

13. HMR_7554
   chondroitin sulfate E (GalNAc4,6diS-GlcA), precursor 5b + PAPS -> chondroitin sulfate E (GalNAc4,6diS-GlcA) proteoglycan + H+ + PAP  (Golgi apparatus)
   Evidence: PMID 10956661

14. HMR_7495, EC 2.4.1.175, 2.4.1.226
   chondroitin sulfate A (GalNAc4S-GlcA), B (IdoA2S-GalNAc4S), and E (GalNAc4,6diS-GlcA), precursor 1 + UDP-glucuronate -> chondroitin sulfate A (GalNAc4S-GlcA) and B (IdoA2S-GalNAc4S), precursor 2 + H+ + UDP  (Golgi apparatus)
   Genes: CHPF2 or CHPF or CHSY1 or CHSY3

15. HMR_7496, EC 2.4.1.226
   chondroitin sulfate A (GalNAc4S-GlcA) and B (IdoA2S-GalNAc4S), precursor 2 + UDP-N-acetylglucosamine -> chondroitin sulfate A (GalNAc4S-GlcA) and B (IdoA2S-GalNAc4S), precursor 3 + H+ + UDP  (Golgi apparatus)
   Genes: CSGALNACT1 or CSGALNACT2 or CHPF or CHSY1 or CHSY3

16. HMR_7497
   chondroitin sulfate A (GalNAc4S-GlcA) and B (IdoA2S-GalNAc4S), precursor 3 -> chondroitin sulfate B (IdoA2S-GalNAc4S), precursor 4  (Golgi apparatus)

17. HMR_7509, EC 2.8.2.5, 2.8.2.35
   chondroitin sulfate B (IdoA2S-GalNAc4S), precursor 4 + PAPS -> chondroitin sulfate B (IdoA2S-GalNAc4s), precursor 5 + H+ + PAP  (Golgi apparatus)
   Genes: CHST12 or CHST13 or CHST11

18. HMR_7510, EC 5.1.3.19, 2.8.2.-
   chondroitin sulfate B (IdoA2S-GalNAc4s), precursor 5 + PAPS -> chondroitin sulfate B - dermatan sulfate (IdoA2S-GalNAc4S) proteoglycan + H+ + PAP  (Golgi apparatus)
   Genes: DSE or UST

19. HMR_7498
   chondroitin sulfate A (GalNAc4S-GlcA) and B (IdoA2S-GalNAc4S), precursor 3 + PAPS -> chondroitin sulfate A (GalNAc4S-GlcA) proteoglycan + H+ + PAP  (Golgi apparatus)
   Genes: CHST12 or CHST13 or CHST11

20. HMR_7519, EC 2.8.2.17, 2.8.2.33
   chondroitin sulfate precursor (GalNAc-GlcA-(Gal)2-Xyl-L-Ser (protein)) + 2 PAPS -> chondroitin sulfate C (GalNAc6S-GlcA) and D (GlcNAc6S-GlcA2S), precursor 1 + 2 H+ + 2 PAP  (Golgi apparatus)
   Genes: CHST7 or CHST3 or CHST15

21. HMR_7490
   chondroitin sulfate C (GalNAc6S-GlcA) and D (GlcNAc6S-GlcA2S), precursor 1 + 2 PAPS -> chondroitin sulfate E (GalNAc4,6diS-GlcA), precursor 2 + 2 H+ + 2 PAP  (Golgi apparatus)

22. HMR_7520, EC 2.4.1.175, 2.4.1.226
   chondroitin sulfate C (GalNAc6S-GlcA) and D (GlcNAc6S-GlcA2S), precursor 1 + UDP-glucuronate -> chondroitin sulfate C (GalNAc6S-GlcA), precursor 2 + H+ + UDP  (Golgi apparatus)
   Genes: CHPF2 or CHPF or CHSY1 or CHSY3

23. HMR_7521, EC 2.4.1.226
   chondroitin sulfate C (GalNAc6S-GlcA), precursor 2 + UDP-N-acetylglucosamine -> chondroitin sulfate C (GalNAc6S-GlcA), precursor 3 + H+ + UDP  (Golgi apparatus)
   Genes: CSGALNACT1 or CSGALNACT2 or CHPF or CHSY1 or CHSY3

24. HMR_7522, EC 2.8.2.17, 2.8.2.33
   chondroitin sulfate C (GalNAc6S-GlcA), precursor 3 + PAPS -> chondroitin sulfate C (GalNAc6S-GlcA) proteoglycan + H+ + PAP  (Golgi apparatus)
   Genes: CHST7 or CHST3 or CHST15

25. HMR_7534, EC 2.8.2.-
   chondroitin sulfate C (GalNAc6S-GlcA) and D (GlcNAc6S-GlcA2S), precursor 1 + PAPS -> chondroitin sulfate D (GlcNAc6S-GlcA2S) precursor 2 + H+ + PAP  (Golgi apparatus)
   Genes: UST

26. HMR_7535, EC 2.4.1.175, 2.4.1.226
   chondroitin sulfate D (GlcNAc6S-GlcA2S) precursor 2 + UDP-glucuronate -> chondroitin sulfate D (GlcNAc6S-GlcA2S), precursor 3 + H+ + UDP  (Golgi apparatus)
   Genes: CHPF2 or CHPF or CHSY1 or CHSY3

27. HMR_7536, EC 2.4.1.226
   chondroitin sulfate D (GlcNAc6S-GlcA2S), precursor 3 + UDP-N-acetylglucosamine -> chondroitin sulfate D (GlcNAc6S-GlcA2S), precursor 4 + H+ + UDP  (Golgi apparatus)
   Genes: CSGALNACT1 or CSGALNACT2 or CHPF or CHSY1 or CHSY3

28. HMR_7537, EC 2.8.2.17, 2.8.2.33
   chondroitin sulfate D (GlcNAc6S-GlcA2S), precursor 4 + PAPS -> chondroitin sulfate D (GlcNAc6S-GlcA2S), precursor 5 + H+ + PAP  (Golgi apparatus)
   Genes: CHST7 or CHST3 or CHST15

29. HMR_7538, EC 2.8.2.-
   chondroitin sulfate D (GlcNAc6S-GlcA2S), precursor 5 + PAPS -> chondroitin sulfate D (GlcNAc6S-GlcA2S) proteoglycan + H+ + PAP  (Golgi apparatus)
   Genes: UST

30. HMR_7207, EC 2.4.1.223
   3-beta-D-glucuronosyl-3-beta-D-galactosyl-4-beta-D-galactosyl-O-beta-D-xylosylprotein + UDP-N-acetylglucosamine -> H+ + heparan sulfate, precursor 1 + UDP  (Golgi apparatus)
   Genes: EXTL2 or EXTL3

31. HMR_7208, EC 2.4.1.224, 2.4.1.225
   heparan sulfate, precursor 1 + UDP-glucuronate -> H+ + heparan sulfate, precursor 2 + UDP  (Golgi apparatus)
   Genes: EXT1 and EXT2

32. HMR_7209, EC 2.4.1.223, 2.4.1.224, 2.4.1.225
   heparan sulfate, precursor 2 + UDP-N-acetylglucosamine -> H+ + heparan sulfate, precursor 3 + UDP  (Golgi apparatus)
   Genes: (EXT1 and EXT2) or EXTL3 or EXTL1

33. HMR_7210, EC 2.4.1.224, 2.4.1.225
   heparan sulfate, precursor 3 + UDP-glucuronate -> H+ + heparan sulfate, precursor 4 + UDP  (Golgi apparatus)
   Genes: EXT1 and EXT2

34. HMR_7211, EC 2.4.1.223, 2.4.1.224, 2.4.1.225
   heparan sulfate, precursor 4 + UDP-N-acetylglucosamine -> H+ + heparan sulfate, precursor 5 + UDP  (Golgi apparatus)
   Genes: (EXT1 and EXT2) or EXTL3 or EXTL1

35. HMR_7212, EC 2.4.1.224, 2.4.1.225
   heparan sulfate, precursor 5 + UDP-glucuronate -> H+ + heparan sulfate, precursor 6 + UDP  (Golgi apparatus)
   Genes: EXT1 and EXT2

36. HMR_7213, EC 2.4.1.223, 2.4.1.224, 2.4.1.225
   heparan sulfate, precursor 6 + UDP-N-acetylglucosamine -> H+ + heparan sulfate, precursor 7 + UDP  (Golgi apparatus)
   Genes: (EXT1 and EXT2) or EXTL3 or EXTL1

37. HMR_7214, EC 2.4.1.224, 2.4.1.225
   heparan sulfate, precursor 7 + UDP-glucuronate -> H+ + heparan sulfate, precursor 8 + UDP  (Golgi apparatus)
   Genes: EXT1 and EXT2

38. HMR_7215, EC 2.4.1.223, 2.4.1.224, 2.4.1.225
   heparan sulfate, precursor 8 + UDP-N-acetylglucosamine -> H+ + heparan sulfate, precursor 9 + UDP  (Golgi apparatus)
   Genes: (EXT1 and EXT2) or EXTL3 or EXTL1

39. HMR_7216, EC 2.8.2.8
   4 H2O + heparan sulfate, precursor 9 + 4 PAPS -> 4 acetate + 4 H+ + heparan sulfate, precursor 10 + 4 PAP  (Golgi apparatus)
   Genes: ENSRROG00000030217 or NDST3 or NDST2 or NDST1

40. HMR_7217, EC 5.1.3.17
   heparan sulfate, precursor 10 -> heparan sulfate, precursor 11  (Golgi apparatus)
   Genes: GLCE

41. HMR_7218, EC 2.8.2.-
   heparan sulfate, precursor 11 + 2 PAPS -> 2 H+ + heparan sulfate, precursor 12 + 2 PAP  (Golgi apparatus)
   Genes: HS2ST1

42. HMR_7219, EC 2.8.2.-
   heparan sulfate, precursor 12 + 3 PAPS -> 3 H+ + heparan sulfate, precursor 13 + 3 PAP  (Golgi apparatus)
   Genes: HS6ST2 or ENSRROG00000038405 or HS6ST1 or ENSRROG00000040212

43. HMR_7220, EC 2.8.2.23
   heparan sulfate, precursor 13 + PAPS -> H+ + heparan sulfate, precursor 14 + PAP  (Golgi apparatus)
   Genes: HS3ST1 or HS3ST5

44. HMR_7221, EC 2.8.2.23, 2.8.2.29
   heparan sulfate, precursor 14 + PAPS -> H+ + heparan sulfate, precursor 15 + PAP  (Golgi apparatus)
   Genes: HS3ST2 or HS3ST5

45. HMR_7222, EC 2.8.2.23, 2.8.2.30
   heparan sulfate, precursor 15 + PAPS -> H+ + heparan sulfate proteoglycan + PAP  (Golgi apparatus)
   Genes: HS3ST1 or HS3ST3B1 or HS3ST5 or HS3ST3A1 or HS3ST6

Subsystem: Chondroitin / heparan sulfate biosynthesis